7,8-dihydroneopterin triphosphate biosynthesis in Sphingomonas aurantiaca

Class: Cofactor biosynthesis. Proteins placed by automatic annotation (unreviewed entries).

Sub-pathway: 7,8-dihydroneopterin triphosphate from GTP
Step 1 of 1: GTP cyclohydrolase I (EC 3.5.4.16). Genes: folE (C8J26_2395, A0A2T5GJP5)
  GTP + H2O = 7,8-dihydroneopterin 3'-triphosphate + formate + H(+) [RHEA:17473]
